MapMan bin: Protein translocation > chloroplast > inner envelope TIC translocation system > TIC-20 complex > component Tic56
Species: Brassica napus
Database: MapMan bin assignment (PLAZA 5.0)
Identifier: 23.1.3.1.4
Parent bin: Protein translocation > chloroplast > inner envelope TIC translocation system > TIC-20 complex

Genes assigned to this bin (2):
- A03p00230
- C03p00370
